One subsystem of Hypericibacter-adhaerens (paromita98/RECONSTRUCTION-OF-GENOME-SCALE-METABOLIC-MODEL), a genome-scale metabolic model of Hypericibacter adhaerens: 3 reactions and 1 gene.

1. hydrogen-peroxide:hydrogen-peroxide oxidoreductase, EC 1.11.1.6, 1.11.1.21
   2 H2O2 → 2 H2O + O2  (cytosol)
   Genes: NZ_CP042582_1_1527165_1529318

2. methanol:hydrogen-peroxide oxidoreductase, EC 1.11.1.6, 1.11.1.21
   H2O2 + Methanol → 2 H2O + Formaldehyde  (cytosol)
   Genes: NZ_CP042582_1_1527165_1529318

3. Hydorogen-peroxide:hydrogen-peroxide oxidoreductase, EC 1.11.1.6, 1.11.1.21
   4 O2 + 2 3-Hydroxyanthranilate → 2 H+ + 2 H2O2 + 2 O2- + Cinnavalininate  (cytosol)
   Genes: NZ_CP042582_1_1527165_1529318

Subsystem: PWY2